Organism: Alaudala cheleensis. Proteins placed by automatic annotation (unreviewed entries).

Sub-pathway: UDP-alpha-D-glucuronate from UDP-alpha-D-glucose
Step 1 of 1: UDP-glucose 6-dehydrogenase (EC 1.1.1.22). Genes: Ugdh (ALACHE_R14709, A0A7L2CAK9)
  UDP-alpha-D-glucose + 2 NAD(+) + H2O = UDP-alpha-D-glucuronate + 2 NADH + 3 H(+) [RHEA:23596]

Pathway: UDP-alpha-D-glucuronate biosynthesis (nucleotide-sugar biosynthesis) in Alaudala cheleensis.
